A KEGG organism pathway
Organism: Arachis ipaensis (Eukaryotes > Plants > Eudicots > Pea family)
Derived from the reference map by orthology, which does not show that the pathway is active here.

[Reaction sequence 1]
1. Pyruvate + Thiamin diphosphate => 2-(alpha-Hydroxyethyl)thiamine diphosphate. Pyruvate + Thiamin diphosphate <=> 2-(alpha-Hydroxyethyl)thiamine diphosphate + CO2 (R00014, EC 1.2.4.1). Catalysed by pyruvate dehydrogenase E1 component subunit alpha: 107646124, 107624360, 107631937, 107643470; pyruvate dehydrogenase E1 component subunit beta: 107618419, 107634993, 107632052, 107623434.
2. 2-(alpha-Hydroxyethyl)thiamine diphosphate + Enzyme N6-(lipoyl)lysine <=> [Dihydrolipoyllysine-residue acetyltransferase] S-acetyldihydrolipoyllysine + Thiamin diphosphate (R03270, EC 1.2.4.1). Catalysed by pyruvate dehydrogenase E1 component subunit alpha: 107646124, 107624360, 107631937, 107643470; pyruvate dehydrogenase E1 component subunit beta: 107618419, 107634993, 107632052, 107623434.
3. [Dihydrolipoyllysine-residue acetyltransferase] S-acetyldihydrolipoyllysine => Acetyl-CoA + Enzyme N6-(dihydrolipoyl)lysine. Acetyl-CoA + Enzyme N6-(dihydrolipoyl)lysine <=> CoA + [Dihydrolipoyllysine-residue acetyltransferase] S-acetyldihydrolipoyllysine (R02569, EC 2.3.1.12). Catalysed by pyruvate dehydrogenase E2 component (dihydrolipoyllysine-residue acetyltransferase): EMB3003 (107618800), LTA2 (107618348), LTA3 (107617291), 107618076.
* Alternative to steps 1-3: Pyruvate => Acetyl-CoA. Pyruvate + CoA + NAD+ <=> Acetyl-CoA + CO2 + NADH + H+ (R00209, EC 1.2.1.104). Catalysed by pyruvate dehydrogenase E1 component subunit alpha: 107646124, 107624360, 107631937, 107643470; pyruvate dehydrogenase E1 component subunit beta: 107618419, 107634993, 107632052, 107623434; dihydrolipoyl dehydrogenase: LPD1 (107639123), MTLPD2 (107639585); pyruvate dehydrogenase E2 component (dihydrolipoyllysine-residue acetyltransferase): EMB3003, LTA2, LTA3, 107618076.
4. Enzyme N6-(dihydrolipoyl)lysine <=> Enzyme N6-(lipoyl)lysine. Enzyme N6-(dihydrolipoyl)lysine + NAD+ <=> Enzyme N6-(lipoyl)lysine + NADH + H+ (R07618, EC 1.8.1.4). Catalysed by dihydrolipoyl dehydrogenase: LPD1, MTLPD2.

[Reaction sequence 2]
1. Octanoyl-[acp] => [Lipoyl-carrier protein E2]-N6-octanoyl-L-lysine. Octanoyl-[acp] + Lipoyl-carrier protein E2 <=> [Lipoyl-carrier protein E2]-N6-octanoyl-L-lysine + Acyl-carrier protein (R12427, EC 2.3.1.181). Catalysed by lipoyl(octanoyl) transferase: 107623304, 107624936.
2. [Lipoyl-carrier protein E2]-N6-octanoyl-L-lysine => Enzyme N6-(dihydrolipoyl)lysine. [Lipoyl-carrier protein E2]-N6-octanoyl-L-lysine + [Fe-S] cluster scaffold protein carrying a [4Fe-4S]2+ cluster + 2 S-Adenosyl-L-methionine + 2 Reduced [2Fe-2S] ferredoxin + 8 H+ <=> Enzyme N6-(dihydrolipoyl)lysine + [Fe-S] cluster scaffold protein + 2 Hydrogen sulfide + 4 Fe2+ + 2 L-Methionine + 2 5'-Deoxyadenosine + 2 Oxidized [2Fe-2S] ferredoxin (R12423, EC 2.8.1.8). Catalysed by lipoyl synthase: 107619061, 107613748.
3. From the substrate of step 1: Octanoyl-[acp] => [Glycine cleavage system H]-N6-octanoyl-L-lysine. Octanoyl-[acp] + Glycine cleavage system H <=> [Glycine cleavage system H]-N6-octanoyl-L-lysine + Acyl-carrier protein (R12428, EC 2.3.1.181). Catalysed by lipoyl(octanoyl) transferase: 107623304, 107624936; lipoyl(octanoyl) transferase 2: 107618877.
4. [Glycine cleavage system H]-N6-octanoyl-L-lysine => Dihydrolipoylprotein. [Glycine cleavage system H]-N6-octanoyl-L-lysine + [Fe-S] cluster scaffold protein carrying a [4Fe-4S]2+ cluster + 2 S-Adenosyl-L-methionine + 2 Reduced [2Fe-2S] ferredoxin + 8 H+ <=> Dihydrolipoylprotein + [Fe-S] cluster scaffold protein + 2 Hydrogen sulfide + 4 Fe2+ + 2 L-Methionine + 2 5'-Deoxyadenosine + 2 Oxidized [2Fe-2S] ferredoxin (R12424, EC 2.8.1.8). Catalysed by lipoyl synthase: 107619061, 107613748.

[Reaction sequence 3]
1. Glycine + Lipoylprotein <=> [Protein]-S8-aminomethyldihydrolipoyllysine + CO2 (R03425, EC 1.4.4.2). Catalysed by glycine cleavage system P protein (glycine dehydrogenase): 107605503.
2. [Protein]-S8-aminomethyldihydrolipoyllysine + Tetrahydrofolate <=> Dihydrolipoylprotein + 5,10-Methylenetetrahydrofolate + Ammonia (R04125, EC 2.1.2.10). Catalysed by glycine cleavage system T protein (aminomethyltransferase): 107638635.
3. Dihydrolipoylprotein <=> Lipoylprotein. Dihydrolipoylprotein + NAD+ <=> Lipoylprotein + NADH + H+ (R03815, EC 1.8.1.4). Catalysed by dihydrolipoyl dehydrogenase: LPD1, MTLPD2.
4. From the substrate of step 2: Glycine + Tetrahydrofolate => Ammonia + 5,10-Methylenetetrahydrofolate. Glycine + Tetrahydrofolate + NAD+ <=> 5,10-Methylenetetrahydrofolate + Ammonia + CO2 + NADH + H+ (R01221, EC 1.4.1.27). Catalysed by glycine cleavage system P protein (glycine dehydrogenase): 107605503; dihydrolipoyl dehydrogenase: LPD1, MTLPD2; glycine cleavage system T protein (aminomethyltransferase): 107638635; glycine cleavage system H protein: 107642640, 107642641, 107639275.

[Further reactions]
* Links Enzyme N6-(dihydrolipoyl)lysine + 2-Methylpropanoyl-CoA and [Dihydrolipoyllysine-residue (2-methylpropanoyl)transferase] S-(2-methylpropanoyl)dihydrolipoyllysine. 2-Methylpropanoyl-CoA + Enzyme N6-(dihydrolipoyl)lysine <=> CoA + [Dihydrolipoyllysine-residue (2-methylpropanoyl)transferase] S-(2-methylpropanoyl)dihydrolipoyllysine (R02662, EC 2.3.1.168). Catalysed by 2-oxoisovalerate dehydrogenase E2 component (dihydrolipoyl transacylase): BCE2 (107638739).
* Links Enzyme N6-(dihydrolipoyl)lysine + (S)-2-Methylbutanoyl-CoA and [Dihydrolipoyllysine-residue (2-methylpropanoyl)transferase] S-(2-methylbutanoyl)dihydrolipoyllysine. (S)-2-Methylbutanoyl-CoA + Enzyme N6-(dihydrolipoyl)lysine <=> CoA + [Dihydrolipoyllysine-residue (2-methylpropanoyl)transferase] S-(2-methylbutanoyl)dihydrolipoyllysine (R03174, EC 2.3.1.168). Catalysed by 2-oxoisovalerate dehydrogenase E2 component (dihydrolipoyl transacylase): BCE2.
* Links Enzyme N6-(dihydrolipoyl)lysine + 3-Methylbutanoyl-CoA and [Dihydrolipoyllysine-residue (2-methylpropanoyl)transferase] S-(3-methylbutanoyl)dihydrolipoyllysine. 3-Methylbutanoyl-CoA + Enzyme N6-(dihydrolipoyl)lysine <=> CoA + [Dihydrolipoyllysine-residue (2-methylpropanoyl)transferase] S-(3-methylbutanoyl)dihydrolipoyllysine (R04097, EC 2.3.1.168). Catalysed by 2-oxoisovalerate dehydrogenase E2 component (dihydrolipoyl transacylase): BCE2.
* 2-Oxoglutarate + Thiamin diphosphate => 3-Carboxy-1-hydroxypropyl-ThPP. 2-Oxoglutarate + Thiamin diphosphate <=> 3-Carboxy-1-hydroxypropyl-ThPP + CO2 (R00621, EC 1.2.4.2). Catalysed by 2-oxoglutarate dehydrogenase E1 component: 107635647, 107635648, 107616226.
* 3-Carboxy-1-hydroxypropyl-ThPP + Enzyme N6-(lipoyl)lysine <=> [Dihydrolipoyllysine-residue succinyltransferase] S-succinyldihydrolipoyllysine + Thiamin diphosphate (R03316, EC 1.2.4.2). Catalysed by 2-oxoglutarate dehydrogenase E1 component: 107635647, 107635648, 107616226.
* Links Thiamin diphosphate + 3-Methyl-2-oxobutanoic acid and 2-Methyl-1-hydroxypropyl-ThPP. 3-Methyl-2-oxobutanoic acid + Thiamin diphosphate <=> 2-Methyl-1-hydroxypropyl-ThPP + CO2 (R07599, EC 1.2.4.4). Catalysed by 2-oxoisovalerate dehydrogenase E1 component subunit alpha: 107623646; 2-oxoisovalerate dehydrogenase E1 component subunit beta: 107625595, 107644312.
* Links 2-Methyl-1-hydroxypropyl-ThPP + Enzyme N6-(lipoyl)lysine and Thiamin diphosphate + [Dihydrolipoyllysine-residue (2-methylpropanoyl)transferase] S-(2-methylpropanoyl)dihydrolipoyllysine. 2-Methyl-1-hydroxypropyl-ThPP + Enzyme N6-(lipoyl)lysine <=> [Dihydrolipoyllysine-residue (2-methylpropanoyl)transferase] S-(2-methylpropanoyl)dihydrolipoyllysine + Thiamin diphosphate (R07600, EC 1.2.4.4). Catalysed by 2-oxoisovalerate dehydrogenase E1 component subunit alpha: 107623646; 2-oxoisovalerate dehydrogenase E1 component subunit beta: 107625595, 107644312.
* Links Thiamin diphosphate + 4-Methyl-2-oxopentanoate and 3-Methyl-1-hydroxybutyl-ThPP. 4-Methyl-2-oxopentanoate + Thiamin diphosphate <=> 3-Methyl-1-hydroxybutyl-ThPP + CO2 (R07601, EC 1.2.4.4). Catalysed by 2-oxoisovalerate dehydrogenase E1 component subunit alpha: 107623646; 2-oxoisovalerate dehydrogenase E1 component subunit beta: 107625595, 107644312.
* Links 3-Methyl-1-hydroxybutyl-ThPP + Enzyme N6-(lipoyl)lysine and Thiamin diphosphate + [Dihydrolipoyllysine-residue (2-methylpropanoyl)transferase] S-(3-methylbutanoyl)dihydrolipoyllysine. 3-Methyl-1-hydroxybutyl-ThPP + Enzyme N6-(lipoyl)lysine <=> [Dihydrolipoyllysine-residue (2-methylpropanoyl)transferase] S-(3-methylbutanoyl)dihydrolipoyllysine + Thiamin diphosphate (R07602, EC 1.2.4.4). Catalysed by 2-oxoisovalerate dehydrogenase E1 component subunit alpha: 107623646; 2-oxoisovalerate dehydrogenase E1 component subunit beta: 107625595, 107644312.
* Links Thiamin diphosphate + (S)-3-Methyl-2-oxopentanoic acid and 2-Methyl-1-hydroxybutyl-ThPP. (S)-3-Methyl-2-oxopentanoic acid + Thiamin diphosphate <=> 2-Methyl-1-hydroxybutyl-ThPP + CO2 (R07603, EC 1.2.4.4). Catalysed by 2-oxoisovalerate dehydrogenase E1 component subunit alpha: 107623646; 2-oxoisovalerate dehydrogenase E1 component subunit beta: 107625595, 107644312.
* Links 2-Methyl-1-hydroxybutyl-ThPP + Enzyme N6-(lipoyl)lysine and Thiamin diphosphate + [Dihydrolipoyllysine-residue (2-methylpropanoyl)transferase] S-(2-methylbutanoyl)dihydrolipoyllysine. 2-Methyl-1-hydroxybutyl-ThPP + Enzyme N6-(lipoyl)lysine <=> [Dihydrolipoyllysine-residue (2-methylpropanoyl)transferase] S-(2-methylbutanoyl)dihydrolipoyllysine + Thiamin diphosphate (R07604, EC 1.2.4.4). Catalysed by 2-oxoisovalerate dehydrogenase E1 component subunit alpha: 107623646; 2-oxoisovalerate dehydrogenase E1 component subunit beta: 107625595, 107644312.
* [Dihydrolipoyllysine-residue succinyltransferase] S-glutaryldihydrolipoyllysine => Enzyme N6-(dihydrolipoyl)lysine + Glutaryl-CoA. Glutaryl-CoA + Enzyme N6-(dihydrolipoyl)lysine <=> CoA + [Dihydrolipoyllysine-residue succinyltransferase] S-glutaryldihydrolipoyllysine (R02571, EC 2.3.1.61). Catalysed by 2-oxoglutarate dehydrogenase E2 component (dihydrolipoamide succinyltransferase): 107646218, 107638634, 107608755.
* [Dihydrolipoyllysine-residue succinyltransferase] S-succinyldihydrolipoyllysine => Succinyl-CoA + Enzyme N6-(dihydrolipoyl)lysine. Succinyl-CoA + Enzyme N6-(dihydrolipoyl)lysine <=> CoA + [Dihydrolipoyllysine-residue succinyltransferase] S-succinyldihydrolipoyllysine (R02570, EC 2.3.1.61). Catalysed by 2-oxoglutarate dehydrogenase E2 component (dihydrolipoamide succinyltransferase): 107646218, 107638634, 107608755.

Name of this pathway: Lipoic acid metabolism - Arachis ipaensis
KEGG pathway aip00785
Class: Metabolism > Metabolism of cofactors and vitamins

[Modules complete in this genome]
* Glycine cleavage system (M00621)
* Pyruvate oxidation, pyruvate => acetyl-CoA (M00307)
* Lipoic acid biosynthesis, plants and bacteria, octanoyl-ACP => dihydrolipoyl-E2/H (M00881)
* Lipoic acid biosynthesis, eukaryotes, octanoyl-ACP => dihydrolipoyl-H (M00882)
